# Ubiquinone and other terpenoid-quinone biosynthesis - Mycobacterium spongiae
KEGG pathway mspg00130
Organism: Mycobacterium spongiae (Prokaryotes > Bacteria > Actinomycetota > Mycobacterium)
The steps and any description are KEGG's general ones. This genome's genes are matched to them by orthology.
Class: Metabolism > Metabolism of cofactors and vitamins

Menaquinone biosynthesis, chorismate (+ polyprenyl-PP) => menaquinol (module M00116, partly present)
(1) Chorismate <=> Isochorismate (R01717, EC 5.4.4.2). Catalysed by isochorismate synthase: F6B93_05720.
(2) Isochorismate => 2-Succinyl-5-enolpyruvyl-6-hydroxy-3-cyclohexene-1-carboxylate. Isochorismate + 2-Oxoglutarate <=> 2-Succinyl-5-enolpyruvyl-6-hydroxy-3-cyclohexene-1-carboxylate + CO2 (R08165, EC 2.2.1.9). Catalysed by 2-succinyl-5-enolpyruvyl-6-hydroxy-3-cyclohexene-1-carboxylate synthase: F6B93_03675.
(3) 2-Succinyl-5-enolpyruvyl-6-hydroxy-3-cyclohexene-1-carboxylate => (1R,6R)-6-Hydroxy-2-succinylcyclohexa-2,4-diene-1-carboxylate. Reaction R08166. No gene is listed for this step.
(4) (1R,6R)-6-Hydroxy-2-succinylcyclohexa-2,4-diene-1-carboxylate => 2-Succinylbenzoate. 2-Succinylbenzoate + H2O <=> (1R,6R)-6-Hydroxy-2-succinylcyclohexa-2,4-diene-1-carboxylate (R04031, EC 4.2.1.113). Catalysed by o-succinylbenzoate synthase: F6B93_03665.
(5) 2-Succinylbenzoate => 2-Succinylbenzoyl-CoA. ATP + 2-Succinylbenzoate + CoA <=> AMP + Diphosphate + 2-Succinylbenzoyl-CoA (R04030, EC 6.2.1.26). Catalysed by o-succinylbenzoate---CoA ligase: F6B93_03615.
(6) 2-Succinylbenzoyl-CoA <=> 1,4-Dihydroxy-2-naphthoyl-CoA. 2-Succinylbenzoyl-CoA <=> 1,4-Dihydroxy-2-naphthoyl-CoA + H2O (R07263, EC 4.1.3.36). Catalysed by naphthoate synthase: F6B93_03650.
(7) 1,4-Dihydroxy-2-naphthoyl-CoA => 1,4-Dihydroxy-2-naphthoate. 1,4-Dihydroxy-2-naphthoyl-CoA + H2O <=> 1,4-Dihydroxy-2-naphthoate + CoA (R07262, EC 3.1.2.28). Catalysed by 1,4-dihydroxy-2-naphthoyl-CoA hydrolase: F6B93_11280.
(8) 1,4-Dihydroxy-2-naphthoate + all-trans-Polyprenyl diphosphate => Demethylmenaquinol. all-trans-Polyprenyl diphosphate + 1,4-Dihydroxy-2-naphthoate <=> Demethylmenaquinol + Diphosphate + CO2 (R10757, EC 2.5.1.74). Catalysed by 1,4-dihydroxy-2-naphthoate polyprenyltransferase: F6B93_03575.
(9) Demethylmenaquinol => Menaquinol. Demethylmenaquinol + S-Adenosyl-L-methionine <=> Menaquinol + S-Adenosyl-L-homocysteine (R09736, EC 2.1.1.163). Catalysed by demethylmenaquinone methyltransferase / 2-methoxy-6-polyprenyl-1,4-benzoquinol methylase: F6B93_03690.

Further reactions
* 2-Methoxy-6-all-trans-polyprenyl-1,4-benzoquinol => 5-Methoxy-2-methyl-3-(all-trans-polyprenyl)benzene-1,4-diol. S-Adenosyl-L-methionine + 2-Methoxy-6-all-trans-polyprenyl-1,4-benzoquinol <=> S-Adenosyl-L-homocysteine + 5-Methoxy-2-methyl-3-(all-trans-polyprenyl)benzene-1,4-diol (R09737, EC 2.1.1.201). Catalysed by demethylmenaquinone methyltransferase / 2-methoxy-6-polyprenyl-1,4-benzoquinol methylase: F6B93_03690.
* 2-Polyprenyl-6-methoxy-1,4-benzoquinone + S-Adenosyl-L-methionine <=> 2-Polyprenyl-3-methyl-6-methoxy-1,4-benzoquinone + S-Adenosyl-L-homocysteine (R08774). Catalysed by demethylmenaquinone methyltransferase / 2-methoxy-6-polyprenyl-1,4-benzoquinol methylase: F6B93_03690.
